A KEGG organism pathway
Organism: Tateyamaria omphalii (Prokaryotes > Bacteria > Alphaproteobacteria > Tateyamaria)
Genes are placed on KEGG's reference pathway by orthology. The organism may not use every step.

## Reaction sequence 1
1. Tetrahydrofolate <=> 5,10-Methylenetetrahydrofolate. 5,10-Methylenetetrahydrofolate + Glycine + H2O <=> Tetrahydrofolate + L-Serine (R00945, EC 2.1.2.1). Catalysed by glycine hydroxymethyltransferase: glyA (BWR18_03015).
2. 5,10-Methylenetetrahydrofolate <=> 5,10-Methenyltetrahydrofolate. 5,10-Methylenetetrahydrofolate + NADP+ <=> 5,10-Methenyltetrahydrofolate + NADPH (R01220, EC 1.5.1.5). Catalysed by methylenetetrahydrofolate dehydrogenase (NADP+) / methenyltetrahydrofolate cyclohydrolase: BWR18_10685.
3. 5,10-Methenyltetrahydrofolate <=> 10-Formyltetrahydrofolate. 5,10-Methenyltetrahydrofolate + H2O <=> 10-Formyltetrahydrofolate + H+ (R01655, EC 3.5.4.9). Catalysed by methylenetetrahydrofolate dehydrogenase (NADP+) / methenyltetrahydrofolate cyclohydrolase: BWR18_10685.
4. 10-Formyltetrahydrofolate <=> Tetrahydrofolate. Tetrahydrofolate + Formate + ATP <=> ADP + Orthophosphate + 10-Formyltetrahydrofolate (R00943, EC 6.3.4.3). Catalysed by formate--tetrahydrofolate ligase: BWR18_10695.

## Further reactions
- 5-Methyltetrahydrofolate <=> Tetrahydrofolate. 5-Methyltetrahydrofolate + L-Homocysteine <=> Tetrahydrofolate + L-Methionine (R00946, EC 2.1.1.13). Catalysed by 5-methyltetrahydrofolate--homocysteine methyltransferase: BWR18_06615, BWR18_06965.
- Tetrahydrofolate <=> 5,10-Methylenetetrahydrofolate. [Protein]-S8-aminomethyldihydrolipoyllysine + Tetrahydrofolate <=> Dihydrolipoylprotein + 5,10-Methylenetetrahydrofolate + Ammonia (R04125, EC 2.1.2.10). Catalysed by glycine cleavage system T protein (aminomethyltransferase): BWR18_13275.
- 5,10-Methylenetetrahydrofolate <=> Tetrahydrofolate. 5,10-Methylenetetrahydrofolate + dUMP + NADPH + H+ <=> Tetrahydrofolate + dTMP + NADP+ (R06613, EC 2.1.1.148). Catalysed by thymidylate synthase (FAD): BWR18_04435.
- 5,10-Methylenetetrahydrofolate => 5-Methyltetrahydrofolate. 5-Methyltetrahydrofolate + NAD+ <=> 5,10-Methylenetetrahydrofolate + NADH + H+ (R07168, EC 1.5.1.54). Catalysed by methylenetetrahydrofolate reductase (NADH): metF (BWR18_09840), BWR18_06970.
- 5,10-Methenyltetrahydrofolate => Folinic acid. Folinic acid <=> 5,10-Methenyltetrahydrofolate + H2O (R02300, EC 2.1.2.10). Catalysed by glycine cleavage system T protein (aminomethyltransferase): BWR18_13275.
- Folinic acid => 5,10-Methenyltetrahydrofolate. ATP + Folinic acid + H+ <=> ADP + Orthophosphate + 5,10-Methenyltetrahydrofolate (R02301, EC 6.3.3.2). Catalysed by 5-formyltetrahydrofolate cyclo-ligase: BWR18_04035.
- 5,10-Methenyltetrahydrofolate => Tetrahydrofolate. 5'-Phosphoribosylglycinamide + 5,10-Methenyltetrahydrofolate + H2O <=> 5'-Phosphoribosyl-N-formylglycinamide + Tetrahydrofolate (R04326, EC 2.1.2.2). Catalysed by phosphoribosylglycinamide formyltransferase 1: BWR18_06575.
- 10-Formyltetrahydrofolate => Tetrahydrofolate. L-Methionyl-tRNA + 10-Formyltetrahydrofolate <=> Tetrahydrofolate + N-Formylmethionyl-tRNA (R03940, EC 2.1.2.9). Catalysed by methionyl-tRNA formyltransferase: BWR18_13730.
- 10-Formyltetrahydrofolate <=> Tetrahydrofolate. 10-Formyltetrahydrofolate + 5'-Phosphoribosylglycinamide <=> Tetrahydrofolate + 5'-Phosphoribosyl-N-formylglycinamide (R04325, EC 2.1.2.2). Catalysed by phosphoribosylglycinamide formyltransferase 1: BWR18_06575.
- 10-Formyltetrahydrofolate <=> Tetrahydrofolate. 10-Formyltetrahydrofolate + 1-(5'-Phosphoribosyl)-5-amino-4-imidazolecarboxamide <=> Tetrahydrofolate + 1-(5'-Phosphoribosyl)-5-formamido-4-imidazolecarboxamide (R04560, EC 2.1.2.3). Catalysed by phosphoribosylaminoimidazolecarboxamide formyltransferase / IMP cyclohydrolase: BWR18_18040.

The pathway described above: One carbon pool by folate - Tateyamaria omphalii
KEGG pathway tom00670
Class: Metabolism > Metabolism of cofactors and vitamins

## Modules complete in this genome
- C1-unit interconversion, prokaryotes (M00140)
- Betaine biosynthesis, choline => betaine (M00555)
